SRR22360831_bin.6 (ParkinsonLab/Chicken_microbiome): erythritol biosynthesis I
Organism: Candidatus Gallimonas intestinigallinarum
4 reactions and 4 genes.

1. Ethanol:NADP+ oxidoreductase (rxn00536_c0), EC 1.1.1.2
   NADP + Ethanol <=> H+ + NADPH + Acetaldehyde  (cytosol)
   Genes: k141_71213_155_1369 or k141_96512_1484_342

2. Glycerol:NADP+ oxidoreductase (rxn00765_c0), EC 1.1.1.2
   NADP + Glycerol <=> H+ + NADPH + D-Glyceraldehyde  (cytosol)
   Genes: k141_111667_5526_4591 or k141_12864_665_1627 or k141_71213_155_1369 or k141_96512_1484_342

3. indole-3-ethanol:NADP+ oxidoreductase (rxn01939_c0), EC 1.1.1.2
   NADP + Tryptophol <=> H+ + NADPH + Indoleacetaldehyde  (cytosol)
   Genes: k141_71213_155_1369 or k141_96512_1484_342

4. 6-Hydroxyhexanoate:NADP+ oxidoreductase (rxn03546_c0), EC 1.1.1.2
   NADP + 6-Hydroxyhexanoate <=> H+ + NADPH + 6-Oxohexanoate  (cytosol)
   Genes: k141_71213_155_1369 or k141_96512_1484_342

Genes: k141_71213_155_1369, k141_96512_1484_342, k141_111667_5526_4591, k141_12864_665_1627